Gut microbiome atlas model msp_1823: Reactions with no subsystem (part 1 of 3)
Organism: unclassified Sutterella (metagenomic species pangenome msp_1823)
447 reactions.

- H2O2 + 2 H+ + 2 Cytochrome c2+ → 2 H2O + 2 Cytochrome c3+ in the cytosol. Ferrocytochrome-c:hydrogen-peroxide oxidoreductase (EC 1.11.1.5), no gene assigned.
- NADH + H+ + CoA-disulfide → NAD + 2 CoA in the cytosol. CoA:NAD+ oxidoreductase (EC 1.8.1.14), no gene assigned.
- Phosphate + PPi → H2O + Triphosphate in the cytosol. Triphosphate phosphohydrolase (EC 3.6.1.25, 3.6.1.1), no gene assigned.
- ADP + H+ + Triphosphate → ATP + PPi in the cytosol. ATP:polyphosphate phosphotransferase (EC 2.7.4.1), no gene assigned.
- AMP + H+ + Triphosphate ⇌ ADP + PPi in the cytosol. adenylate kinase (Inorganic triphosphate) (EC 2.7.4.3), no gene assigned.
- H2O + Adenosine 3-5-bisphosphate → Phosphate + AMP + H+ in the cytosol. Adenosine 3',5'-bisphosphate 3'(2')-phosphohydrolase (EC 3.1.3.7), no gene assigned.
- NH3 + S-Inosyl-L-homocysteine → H2O + S-Adenosyl-homocysteine + H+ in the cytosol. S-Adenosyl-L-homocysteine aminohydrolase (EC 3.5.4.28), no gene assigned.
- 2 S-Adenosyl-L-methionine + 2 H+ + Uroporphyrin III ⇌ 2 S-Adenosyl-homocysteine + Sirohydrochlorin in the cytosol. S-Adenosyl-L-methionine:uroporphyrin-III C-methyltransferase (EC 2.1.1.107), no gene assigned.
- 2 S-Adenosyl-L-methionine + UroporphyrinogenIII ⇌ 2 S-Adenosyl-homocysteine + 4 H+ + Sirohydrochlorin in the cytosol. uroporphyrinogen methyltransferase (EC 2.1.1.107), no gene assigned.
- Fe2+ + Sirohydrochlorin ⇌ 2 H+ + Siroheme in the cytosol. sirohydrochlorin ferrochelatase, no gene assigned.
- 54.613 H2O + 59.98 ATP + 0.001787 NAD + 4.5e-05 NADH + 0.000335 NADPH + 0.000112 NADP + 0.000168 CoA + 0.01128 NH3 + 0.000223 FAD + 0.000223 Pyridoxal phosphate + 0.000223 S-Adenosyl-L-methionine + 0.000279 Acetyl-CoA + 0.2557 L-Glutamate + 0.000223 Heme + 0.003008 Mn2+ + 0.5953 Glycine + 0.003008 Zn2+ + 0.4991 L-Alanine + 0.2091 GTP + 0.3334 L-Lysine + 0.2342 L-Aspartate + 0.000223 GSH + 0.00376 Sulfate + 0.2874 L-Arginine + 0.1298 CTP + 0.2557 L-Glutamine + 0.2097 L-Serine + 0.000223 TPP + 0.003008 Cu2+ + 0.1493 L-Methionine + 0.1401 UTP + 0.004512 Ca2+ + 0.05523 L-Tryptophan + 0.18 L-Phenylalanine + 0.134 L-Tyrosine + 3.1e-05 Malonyl-CoA + 9.8e-05 Succinyl-CoA + 0.08899 L-Cysteine + 0.000223 Tetrahydrofolate + 0.004512 Cl- + 0.4378 L-Leucine + 0.02481 dATP + 0.03327 Putrescine + 0.0921 L-Histidine + 0.000223 5-10-Methylenetetrahydrofolate + 0.2148 L-Proline + 0.2342 L-Asparagine + 0.003008 Co2+ + 0.4119 L-Valine + 0.2465 L-Threonine + 0.000223 10-Formyltetrahydrofolate + 0.000223 Chorismate + 0.000223 Riboflavin + 0.02561 dGTP + 0.007519 Mg + 0.006744 Spermidine + 0.2823 L-Isoleucine + 0.000223 5-Methyltetrahydrofolate + 0.02561 dCTP + 0.02481 TTP + 0.000223 Siroheme + 5.5e-05 Bactoprenyl diphosphate + 0.006767 Fe2+ + 0.006767 fe3 + 0.001345 two linked disacharide tripeptide murein units (uncrosslinked, middle of chain) + 0.000605 two disacharide linked murein units, tripeptide crosslinked tetrapeptide (A2pm->D-ala) (middle of chain) + 0.005381 two linked disacharide tetrapeptide murein units (uncrosslinked, middle of chain) + 0.005448 two disacharide linked murein units, tetrapeptide corsslinked tetrapeptide (A2pm->D-ala) (middle of chain) + 0.000673 three disacharide linked murein units (tetrapeptide crosslinked tetrapeptide (A2pm->D-ala) & tetrapeptide corsslinked tetrapeptide (A2pm->D-ala)) (middle of chain) → 59.81 ADP + 58.8062 Phosphate + 0.7498 PPi + 59.81 H+ + Biomass in the cytosol. Biomass_Bacteria, no gene assigned.
- H2O + Acetamide → NH3 + Acetate in the cytosol. Acetamide amidohydrolase (EC 3.5.1.4), no gene assigned.
- CoA + 2-Amino-acetoacetate → Acetyl-CoA + Glycine in the cytosol. Acetyl-CoA:glycine C-acetyltransferase (EC 2.3.1.29), no gene assigned.
- Acetyl-CoA + Chloramphenicol → CoA + Chloramphenicol 3-acetate in the cytosol. Acetyl-CoA:chloramphenicol O3-acetyltransferase (EC 2.3.1.28), no gene assigned.
- Acetyl-CoA + N-Hydroxyarylamine → CoA + N-Acetoxyarylamine in the cytosol. Acetyl-CoA:N-hydroxyarylamine O-acetyltransferase (EC 2.3.1.118), no gene assigned.
- 14 NADPH + Acetyl-CoA + 20 H+ + 7 Malonyl-CoA → 6 H2O + 14 NADP + 8 CoA + 7 CO2 + Palmitate in the cytosol. KAS8 (EC 2.3.1.41), no gene assigned.
- 12 NADPH + Acetyl-CoA + 17 H+ + 6 Malonyl-CoA → 5 H2O + 12 NADP + 7 CoA + 6 CO2 + Myristic acid in the cytosol. b-ketoacyl synthetase (n-C14:0) (EC 2.3.1.41), no gene assigned.
- Acetyl-CoA + 2-Arylethylamine → CoA + N-Acetyl-2-arylethylamine in the cytosol. acetyl-CoA:2-arylethylamine N-acetyltransferase (EC 2.3.1.87), no gene assigned.
- Acetyl-CoA + Carboxybiotin-carboxyl-carrier protein → Malonyl-CoA + Holo-[carboxylase] in the cytosol. Acetyl-CoA:carbon-dioxide ligase (ADP-forming) (EC 6.4.1.2), no gene assigned.
- 10 NADPH + 14 H+ + 5 Malonyl-CoA + Isobutyryl-CoA → 4 H2O + 10 NADP + 6 CoA + 5 CO2 + fa1 in the cytosol. KAS1 (EC 2.3.1.41), no gene assigned.
- ATP + CoA + H+ + fa1 → PPi + AMP + fa1coa in the cytosol. FACOAL140(ISO) (EC 6.2.1.3), no gene assigned.
- fa1coa + 1-isotetradecanoyl-sn-glycerol 3-phosphate → CoA + 1,2-diisotetradecanoyl-sn-glycerol 3-phosphate in the cytosol. isotetradecanoyl-1-acylglycerol-3-phosphate O-acyltransferase (EC 2.3.1.51), no gene assigned.
- CTP + 1,2-diisotetradecanoyl-sn-glycerol 3-phosphate ⇌ PPi + CDP-1,2-diisotetradecanoylglycerol in the cytosol. isotetradecanoyl-phosphatidate cytidylyltransferase (EC 2.7.7.41), no gene assigned.
- L-Serine + CDP-1,2-diisotetradecanoylglycerol → CMP + H+ + Diisotetradecanoylphosphatidylserine in the cytosol. isotetradecanoyl-CDPdiacylglycerol-serine O-phosphatidyltransferase (EC 2.7.8.8), no gene assigned.
- Glycerol-3-phosphate + CDP-1,2-diisotetradecanoylglycerol → CMP + Diisotetradecanoylphosphatidylglycerophosphate in the cytosol. isotetradecanoyl-CDPdiacylglycerol:sn-glycerol-3-phosphate 3-phosphatidyltransferase (EC 2.7.8.5), no gene assigned.
- H2O + Diisotetradecanoylphosphatidylglycerophosphate → Phosphate + H+ + Diisotetradecanoylphosphatidylglycerol in the cytosol. isotetradecanoyl-Phosphatidylglycerophosphate phosphohydrolase (EC 3.1.3.27), no gene assigned.
- ATP + CoA + H+ + fa1 → PPi + AMP + Iso-C14:0 CoA in the cytosol. fatty-acid--CoA ligase (Iso-C14:0) (EC 6.2.1.3), no gene assigned.
- 12 NADPH + 17 H+ + 6 Malonyl-CoA + Isovaleryl-CoA → 5 H2O + 12 NADP + 7 CoA + 6 CO2 + fa11 in the cytosol. KAS11 (EC 2.3.1.41), no gene assigned.
- ATP + CoA + H+ + fa11 → PPi + AMP + fa11coa in the cytosol. FACOAL170(ISO) (EC 6.2.1.3), no gene assigned.
- fa11coa + 1-isoheptadecanoyl-sn-glycerol 3-phosphate → CoA + 1,2-diisoheptadecanoyl-sn-glycerol 3-phosphate in the cytosol. isoheptadecanoyl-1-acylglycerol-3-phosphate O-acyltransferase (EC 2.3.1.51), no gene assigned.
- CTP + 1,2-diisoheptadecanoyl-sn-glycerol 3-phosphate ⇌ PPi + CDP-1,2-diisoheptadecanoylglycerol in the cytosol. isoheptadecanoyl-phosphatidate cytidylyltransferase (EC 2.7.7.41), no gene assigned.
- L-Serine + CDP-1,2-diisoheptadecanoylglycerol → CMP + H+ + Diisoheptadecanoylphosphatidylserine in the cytosol. isoheptadecanoyl-CDPdiacylglycerol-serine O-phosphatidyltransferase (EC 2.7.8.8), no gene assigned.
- Glycerol-3-phosphate + CDP-1,2-diisoheptadecanoylglycerol → CMP + Diisoheptadecanoylphosphatidylglycerophosphate in the cytosol. isoheptadecanoyl-CDPdiacylglycerol:sn-glycerol-3-phosphate 3-phosphatidyltransferase (EC 2.7.8.5), no gene assigned.
- H2O + Diisoheptadecanoylphosphatidylglycerophosphate → Phosphate + H+ + Diisoheptadecanoylphosphatidylglycerol in the cytosol. isoheptadecanoyl-Phosphatidylglycerophosphate phosphohydrolase (EC 3.1.3.27), no gene assigned.
- ATP + CoA + H+ + fa11 → PPi + AMP + Iso-C17:0 CoA in the cytosol. fatty-acid--CoA ligase (Iso-C17:0) (EC 6.2.1.3), no gene assigned.
- 12 NADPH + 17 H+ + 6 Malonyl-CoA + 2-Methylbutyryl-CoA → 5 H2O + 12 NADP + 7 CoA + 6 CO2 + fa12 in the cytosol. KAS12 (EC 2.3.1.41), no gene assigned.
- ATP + CoA + H+ + fa12 → PPi + AMP + fa12coa in the cytosol. FACOAL170(anteiso) (EC 6.2.1.3), no gene assigned.
- fa12coa + 1-anteisoheptadecanoyl-sn-glycerol 3-phosphate → CoA + 1,2-dianteisoheptadecanoyl-sn-glycerol 3-phosphate in the cytosol. anteisoheptadecanoyl-1-acylglycerol-3-phosphate O-acyltransferase (EC 2.3.1.51), no gene assigned.
- CTP + 1,2-dianteisoheptadecanoyl-sn-glycerol 3-phosphate ⇌ PPi + CDP-1,2-dianteisoheptadecanoylglycerol in the cytosol. anteisoheptadecanoyl-phosphatidate cytidylyltransferase (EC 2.7.7.41), no gene assigned.
- L-Serine + CDP-1,2-dianteisoheptadecanoylglycerol → CMP + H+ + Dianteisoheptadecanoylphosphatidylserine in the cytosol. anteisoheptadecanoyl-CDPdiacylglycerol-serine O-phosphatidyltransferase (EC 2.7.8.8), no gene assigned.
- Glycerol-3-phosphate + CDP-1,2-dianteisoheptadecanoylglycerol → CMP + Dianteisoheptadecanoylphosphatidylglycerophosphate in the cytosol. anteisoheptadecanoyl-CDPdiacylglycerol:sn-glycerol-3-phosphate 3-phosphatidyltransferase (EC 2.7.8.5), no gene assigned.
- H2O + Dianteisoheptadecanoylphosphatidylglycerophosphate → Phosphate + H+ + Dianteisoheptadecanoylphosphatidylglycerol in the cytosol. anteisoheptadecanoyl-Phosphatidylglycerophosphate phosphohydrolase (EC 3.1.3.27), no gene assigned.
- ATP + CoA + H+ + fa12 → PPi + AMP + Anteiso-C17:0 CoA in the cytosol. fatty-acid--CoA ligase (anteiso-C17:0) (EC 6.2.1.3), no gene assigned.
- 10 NADPH + 14 H+ + 5 Malonyl-CoA + Isovaleryl-CoA → 4 H2O + 10 NADP + 6 CoA + 5 CO2 + fa3 in the cytosol. KAS3 (EC 2.3.1.41), no gene assigned.
- ATP + CoA + H+ + fa3 → PPi + AMP + fa3coa in the cytosol. FACOAL150(ISO) (EC 6.2.1.3), no gene assigned.
- fa3coa + 1-isopentadecanoyl-sn-glycerol 3-phosphate → CoA + 1,2-diisopentadecanoyl-sn-glycerol 3-phosphate in the cytosol. isopentadecanoyl-1-acylglycerol-3-phosphate O-acyltransferase (EC 2.3.1.51), no gene assigned.
- CTP + 1,2-diisopentadecanoyl-sn-glycerol 3-phosphate ⇌ PPi + CDP-1,2-diisopentadecanoylglycerol in the cytosol. isopentadecanoyl-phosphatidate cytidylyltransferase (EC 2.7.7.41), no gene assigned.
- L-Serine + CDP-1,2-diisopentadecanoylglycerol → CMP + H+ + Diisopentadecanoylphosphatidylserine in the cytosol. isopentadecanoyl-CDPdiacylglycerol-serine O-phosphatidyltransferase (EC 2.7.8.8), no gene assigned.
- Glycerol-3-phosphate + CDP-1,2-diisopentadecanoylglycerol → CMP + Diisopentadecanoylphosphatidylglycerophosphate in the cytosol. isopentadecanoyl-CDPdiacylglycerol:sn-glycerol-3-phosphate 3-phosphatidyltransferase (EC 2.7.8.5), no gene assigned.
- H2O + Diisopentadecanoylphosphatidylglycerophosphate → Phosphate + H+ + Diisopentadecanoylphosphatidylglycerol in the cytosol. isopentadecanoyl-Phosphatidylglycerophosphate phosphohydrolase (EC 3.1.3.27), no gene assigned.
- ATP + CoA + H+ + fa3 → PPi + AMP + Iso-C15:0 CoA in the cytosol. fatty-acid--CoA ligase (Iso-C15:0) (EC 6.2.1.3), no gene assigned.
- 10 NADPH + 14 H+ + 5 Malonyl-CoA + 2-Methylbutyryl-CoA → 4 H2O + 10 NADP + 6 CoA + 5 CO2 + fa4 in the cytosol. KAS4 (EC 2.3.1.41), no gene assigned.
- ATP + CoA + H+ + fa4 → PPi + AMP + fa4coa in the cytosol. FACOAL150(anteiso) (EC 6.2.1.3), no gene assigned.
- fa4coa + 1-anteisopentadecanoyl-sn-glycerol 3-phosphate → CoA + 1,2-dianteisopentadecanoyl-sn-glycerol 3-phosphate in the cytosol. anteisopentadecanoyl-1-acylglycerol-3-phosphate O-acyltransferase (EC 2.3.1.51), no gene assigned.
- CTP + 1,2-dianteisopentadecanoyl-sn-glycerol 3-phosphate ⇌ PPi + CDP-1,2-dianteisopentadecanoylglycerol in the cytosol. anteisopentadecanoyl-phosphatidate cytidylyltransferase (EC 2.7.7.41), no gene assigned.
- L-Serine + CDP-1,2-dianteisopentadecanoylglycerol → CMP + H+ + Dianteisopentadecanoylphosphatidylserine in the cytosol. anteisopentadecanoyl-CDPdiacylglycerol-serine O-phosphatidyltransferase (EC 2.7.8.8), no gene assigned.
- Glycerol-3-phosphate + CDP-1,2-dianteisopentadecanoylglycerol → CMP + Dianteisopentadecanoylphosphatidylglycerophosphate in the cytosol. anteisopentadecanoyl-CDPdiacylglycerol:sn-glycerol-3-phosphate 3-phosphatidyltransferase (EC 2.7.8.5), no gene assigned.
- H2O + Dianteisopentadecanoylphosphatidylglycerophosphate → Phosphate + H+ + Dianteisopentadecanoylphosphatidylglycerol in the cytosol. anteisopentadecanoyl-Phosphatidylglycerophosphate phosphohydrolase (EC 3.1.3.27), no gene assigned.
- ATP + CoA + H+ + fa4 → PPi + AMP + Anteiso-C15:0 CoA in the cytosol. fatty-acid--CoA ligase (anteiso-C15:0) (EC 6.2.1.3), no gene assigned.
- 12 NADPH + 17 H+ + 6 Malonyl-CoA + Isobutyryl-CoA → 5 H2O + 12 NADP + 7 CoA + 6 CO2 + fa6 in the cytosol. KAS6 (EC 2.3.1.41), no gene assigned.
- ATP + CoA + H+ + fa6 → PPi + AMP + fa6coa in the cytosol. FACOAL160(ISO) (EC 6.2.1.3), no gene assigned.
- fa6coa + 1-isohexadecanoyl-sn-glycerol 3-phosphate → CoA + 1,2-diisohexadecanoyl-sn-glycerol 3-phosphate in the cytosol. isohexadecanoyl-1-acylglycerol-3-phosphate O-acyltransferase (EC 2.3.1.51), no gene assigned.
- CTP + 1,2-diisohexadecanoyl-sn-glycerol 3-phosphate ⇌ PPi + CDP-1,2-diisohexadecanoylglycerol in the cytosol. isohexadecanoyl-phosphatidate cytidylyltransferase (EC 2.7.7.41), no gene assigned.
- L-Serine + CDP-1,2-diisohexadecanoylglycerol → CMP + H+ + Diisohexadecanoylphosphatidylserine in the cytosol. isohexadecanoyl-CDPdiacylglycerol-serine O-phosphatidyltransferase (EC 2.7.8.8), no gene assigned.
- Glycerol-3-phosphate + CDP-1,2-diisohexadecanoylglycerol → CMP + Diisohexadecanoylphosphatidylglycerophosphate in the cytosol. isohexadecanoyl-CDPdiacylglycerol:sn-glycerol-3-phosphate 3-phosphatidyltransferase (EC 2.7.8.5), no gene assigned.
- H2O + Diisohexadecanoylphosphatidylglycerophosphate → Phosphate + H+ + Diisohexadecanoylphosphatidylglycerol in the cytosol. isohexadecanoyl-Phosphatidylglycerophosphate phosphohydrolase (EC 3.1.3.27), no gene assigned.
- ATP + CoA + H+ + fa6 → PPi + AMP + Iso-C16:0 CoA in the cytosol. fatty-acid--CoA ligase (Iso-C16:0) (EC 6.2.1.3), no gene assigned.
- 11 NADPH + 16 H+ + 6 Malonyl-CoA + 2-Methylbutyryl-CoA ⇌ 5 H2O + 11 NADP + 7 CoA + 6 CO2 + Fatty acid (Anteiso-C17:1) in the cytosol. b-ketoacyl synthetase (Anteiso-C17:1) (EC 2.3.1.41), no gene assigned.
- ATP + CoA + Fatty acid (Anteiso-C17:1) → PPi + AMP + Anteiso-C17:1 CoA in the cytosol. fatty-acid--CoA ligase (anteiso-C17:1) (EC 6.2.1.3), no gene assigned.
- 16 NADPH + Acetyl-CoA + 23 H+ + 8 Malonyl-CoA → 7 H2O + 16 NADP + 9 CoA + 8 CO2 + ocdca in the cytosol. b-ketoacyl synthetase (n-C18:0) (EC 2.3.1.41), no gene assigned.
- ATP + CoA + H+ + ocdca → PPi + AMP + strcoa in the cytosol. fatty-acid-CoA ligase (octadecanoate transport via vectoral Co-A coupling) (EC 6.2.1.3), no gene assigned.
- strcoa + 1-octadecanoyl-sn-glycerol 3-phosphate → CoA + 1,2-dioctadecanoyl-sn-glycerol 3-phosphate in the cytosol. stearoyl-1-acylglycerol-3-phosphate O-acyltransferase (EC 2.3.1.51), no gene assigned.
- CTP + 1,2-dioctadecanoyl-sn-glycerol 3-phosphate ⇌ PPi + CDP-1,2-dioctadecanoylglycerol in the cytosol. CDP-diacylglycerol synthetase (n-C18:0) (EC 2.7.7.41), no gene assigned.
- Glycerol-3-phosphate + CDP-1,2-dioctadecanoylglycerol ⇌ CMP + Phosphatidylglycerophosphate dioctadecanoyl in the cytosol. Phosphatidylglycerol synthase (n-C18:0) (EC 2.7.8.5), no gene assigned.
- H2O + Phosphatidylglycerophosphate dioctadecanoyl → Phosphate + H+ + Phosphatidylglycerol dioctadecanoyl in the cytosol. phosphatidylglycerol phosphate phosphatase (n-C18:0) (EC 3.1.3.27), no gene assigned.
- L-Serine + CDP-1,2-dioctadecanoylglycerol → CMP + H+ + phosphatidylserine dioctadecanoyl in the cytosol. Phosphatidylserine syntase (n-C18:0) (EC 2.7.8.8), no gene assigned.
- 2 H+ + phosphatidylserine dioctadecanoyl ⇌ CO2 + phosphatidylethanolamine dioctadecanoyl in the cytosol. Phosphatidylserine decarboxylase (n-C18:0) (EC 4.1.1.65), no gene assigned.
- 15 NADPH + Acetyl-CoA + 22 H+ + 8 Malonyl-CoA → 7 H2O + 15 NADP + 9 CoA + 8 CO2 + octadecenoate in the cytosol. b-ketoacyl synthetase (n-C18:1) (EC 2.3.1.41), no gene assigned.
- ATP + CoA + H+ + octadecenoate → PPi + AMP + Octadecenoyl-CoA in the cytosol. fatty-acid-CoA ligase (octadecenoate transport via vectoral Co-A coupling) (EC 6.2.1.3), no gene assigned.
- Octadecenoyl-CoA ⇌ (2E)-Octadecenoyl-CoA in the cytosol. Octadecenoyl-coa cis-trans isomerization (EC 5.3.3.8), no gene assigned.
- 11 NADPH + 16 H+ + 6 Malonyl-CoA + Isobutyryl-CoA ⇌ 5 H2O + 11 NADP + 7 CoA + 6 CO2 + Fatty acid (Iso-C16:1) in the cytosol. b-ketoacyl synthetase (Iso-C16:1) (EC 2.3.1.41), no gene assigned.
- ATP + CoA + Fatty acid (Iso-C16:1) → PPi + AMP + Iso-C16:1 CoA in the cytosol. fatty-acid--CoA ligase (Iso-C16:1) (EC 6.2.1.3), no gene assigned.
- 13 NADPH + Acetyl-CoA + 19 H+ + 7 Malonyl-CoA → 6 H2O + 13 NADP + 8 CoA + 7 CO2 + hexadecenoate in the cytosol. b-ketoacyl synthetase (n-C16:1) (EC 2.3.1.41), no gene assigned.
- ATP + CoA + H+ + hexadecenoate → PPi + AMP + Hexadecenoyl-CoA in the cytosol. fatty-acid-CoA ligase (hexadecenoate transport via vectoral Co-A coupling) (EC 6.2.1.3), no gene assigned.
- Hexadecenoyl-CoA ⇌ (2E)-Hexadecenoyl-CoA in the cytosol. hexadecenoyl-coa cis-trans isomerization (EC 5.3.3.8), no gene assigned.
- 11 NADPH + 16 H+ + 6 Malonyl-CoA + Isovaleryl-CoA ⇌ 5 H2O + 11 NADP + 7 CoA + 6 CO2 + Fatty acid (Iso-C17:1) in the cytosol. b-ketoacyl synthetase (Iso-C17:1) (EC 2.3.1.41), no gene assigned.
- ATP + CoA + Fatty acid (Iso-C17:1) → PPi + AMP + Iso-C17:1 CoA in the cytosol. fatty-acid--CoA ligase (Iso-C17:1) (EC 6.2.1.3), no gene assigned.
- ATP + H2CO3 + Holo-[carboxylase] ⇌ ADP + Phosphate + H+ + Carboxybiotin-carboxyl-carrier protein in the cytosol. biotin-carboxyl-carrier-protein:carbon-dioxide ligase (ADP-forming) (EC 6.3.4.14), no gene assigned.
- Acetyl-CoA + Anthranilate → CoA + N-Acetylanthranilate in the cytosol. acetyl-CoA:anthranilate acetyltransferase (EC 2.3.1.118), no gene assigned.
- Acetyl-CoA + Spermidine → CoA + H+ + N8-Acetylspermidine in the cytosol. Spermidine acetyltransferase (N8) (EC 2.3.1.57), no gene assigned.
- 2 Acetyl-CoA + Spermine → 2 CoA + 2 H+ + N1,N12-Diacetylspermine in the cytosol. Spermidine acetyltransferase (spermine) (EC 2.3.1.57), no gene assigned.
- Acetyl-CoA + N-Hydroxyarylamine → CoA + N-(Acetyloxy)benzenamine in the cytosol. Acetyl-CoA:N-hydroxyarylamine O-acetyltransferase (EC 2.3.1.118), no gene assigned.
- Acetyl-CoA + Phosphinothricin ⇌ CoA + N-Acetylphinothricin in the cytosol. acetyl-CoA:phosphinothricin N-acetyltransferase (EC 2.3.1.183), no gene assigned.
- H2O + L-Prolinylglycine ⇌ Glycine + L-Proline in the cytosol. aminopeptidase (pro-gly) (EC 3.4.11.2), no gene assigned.
- Glycine + H+ + L-Cysteine + D-Xylulose5-phosphate + O-Acetyl-L-homoserine → 3 H2O + CO2 + NH3 + Pyruvate + Acetate + GABA + 4-Methyl-5--2-phosphoethyl-thiazole in the cytosol. thiazole phosphate synthesis (xylulose 5-phosphate), yeast-specific, no gene assigned.
- H2O + Cystathionine ⇌ NH3 + Pyruvate + Homocysteine in the cytosol. Cystathionine L-homocysteine-lyase (deaminating) (EC 4.4.1.8), no gene assigned.
- CoA + Pyruvate + Oxidizedferredoxin → CO2 + Acetyl-CoA + H+ + Reducedferredoxin in the cytosol. rxn05938 (EC 1.2.7.1), no gene assigned.
- NADP + H+ + Reducedferredoxin ⇌ NADPH + Oxidizedferredoxin in the cytosol. Ferredoxin:NADP+ oxidoreductase (EC 1.18.1.2), no gene assigned.
- 2 Oxidizedferredoxin + H2 → 2 H+ + 2 Reducedferredoxin in the cytosol. Reduced ferredoxin:H+ oxidoreductase (EC 1.12.7.2), no gene assigned.
- CO2 + H+ + Succinyl-CoA + Reducedferredoxin ⇌ CoA + 2-Oxoglutarate + Oxidizedferredoxin in the cytosol. 2-oxoglutarate synthase (rev) (EC 1.2.7.3), no gene assigned.
- NADPH + CO2 + 2-Oxoglutarate → NADP + 2 H+ + Oxalosuccinate in the cytosol. Oxalosuccinate:NADP+ oxidoreductase (decarboxylating) (EC 1.1.1.42), no gene assigned.
- NADH + 2-Oxoglutarate + H+ → NAD + 2-Hydroxyglutarate in the cytosol. rxn11732 (EC 1.1.1.95), no gene assigned.
- CoA + 2-Oxobutyrate + Oxidizedferredoxin ⇌ CO2 + H+ + Propionyl-CoA + Reducedferredoxin in the cytosol. 2-oxobutanoate:ferredoxin 2-oxidoreductase (CoA-propionylating) (EC 1.2.7.1, 1.2.7.2), no gene assigned.
- Pyruvate + H+ + Protein N-pros-phosphohistidine → Phosphoenolpyruvate + Protein histidine in the cytosol. Phosphoenolpyruvate:protein-L-histidine N-pros-phosphotransferase (EC 2.7.3.9), no gene assigned.
- Pyruvate + TTP ⇌ Phosphoenolpyruvate + dTDP in the cytosol. rxn90005 (EC 2.7.1.40), no gene assigned.
- CoA + Pyruvate + FMN + H+ → CO2 + Acetyl-CoA + FMNH2 in the cytosol. PDH2 (EC 1.2.7.1), no gene assigned.
- 5-10-Methylenetetrahydrofolate + dUMP + FMNH2 ⇌ FMN + Tetrahydrofolate + dTMP in the cytosol. TMDSf (EC 2.1.1.45), no gene assigned.
- NAD + Tetrahydrofolate → NADH + 3 H+ + Folate in the cytosol. 5,6,7,8-Tetrahydrofolate:NAD+ oxidoreductase (EC 1.5.1.3), no gene assigned.
- NADP + Tetrahydrofolate → NADPH + 3 H+ + Folate in the cytosol. 5,6,7,8-Tetrahydrofolate:NADP+ oxidoreductase (EC 1.5.1.3), no gene assigned.
- L-Proline + Ubiquinone-8 → H+ + 1-Pyrroline-5-carboxylate + Ubiquinol-8 in the cytosol. proline oxidase (EC 1.5.1.2), no gene assigned.
- D-glucose-6-phosphate ⇌ D-fructose-6-phosphate in the cytosol. D-Glucose-6-phosphate ketol-isomerase (EC 5.3.1.9), no gene assigned.
- PPi + D-fructose-6-phosphate → Phosphate + H+ + D-fructose-1,6-bisphosphate in the cytosol. Pyrophosphate:D-fructose-6-phosphate 1-phosphotransferase (EC 2.7.1.90), no gene assigned.
- CTP + D-fructose-6-phosphate → CDP + D-fructose-1,6-bisphosphate in the cytosol. CTP:D-fructose-6-phosphate 1-phosphotransferase (EC 2.7.1.11), no gene assigned.
- UTP + D-fructose-6-phosphate → UDP + D-fructose-1,6-bisphosphate in the cytosol. UTP:D-fructose-6-phosphate 1-phosphotransferase (EC 2.7.1.11), no gene assigned.
- ITP + D-fructose-6-phosphate → IDP + D-fructose-1,6-bisphosphate in the cytosol. ITP:D-fructose-6-phosphate 1-phosphotransferase (EC 2.7.1.11), no gene assigned.
- AMP + ITP ⇌ ADP + IDP in the cytosol. adentylate kinase (ITP) (EC 2.7.4.3), no gene assigned.
- D-mannose-6-phosphate ⇌ D-fructose-6-phosphate in the cytosol. D-Mannose-6-phosphate ketol-isomerase (EC 5.3.1.8), no gene assigned.
- H2O + Glycerophosphodiester → Alcohol + Glycerol-3-phosphate in the cytosol. Glycerophosphodiester glycerophosphohydrolase (EC 3.1.4.46), no gene assigned.
- H2O + Alcohol + R-S-S-R → 2 RSH + ROOH in the cytosol. thiol-containing-reductant:hydroperoxide oxidoreductase (EC 1.11.1.15), no gene assigned.
- 2 RSH + ROOH ⇌ H2O + ROH + R-S-S-R in the cytosol. thiol-containing-reductant:hydroperoxide oxidoreductase (EC 1.11.1.15), no gene assigned.
- Glycerol-3-phosphate + CDP-1,2-didodecanoylglycerol ⇌ CMP + Phosphatidylglycerophosphate didodecanoyl in the cytosol. Phosphatidylglycerol synthase (n-C12:0) (EC 2.7.8.5), no gene assigned.
- H2O + Phosphatidylglycerophosphate didodecanoyl → Phosphate + H+ + Phosphatidylglycerol didodecanoyl in the cytosol. phosphatidylglycerol phosphate phosphatase (n-C14:0) (EC 3.1.3.27), no gene assigned.
- Glycerol-3-phosphate + CDP-1,2-ditetradecanoylglycerol ⇌ CMP + Phosphatidylglycerophosphate ditetradecanoyl in the cytosol. Phosphatidylglycerol synthase (n-C14:0) (EC 2.7.8.5), no gene assigned.
- H2O + Phosphatidylglycerophosphate ditetradecanoyl → Phosphate + H+ + Phosphatidylglycerol ditetradecanoyl in the cytosol. phosphatidylglycerol phosphate phosphatase (n-C14:0) (EC 3.1.3.27), no gene assigned.
- Glycerol-3-phosphate + CDP-1,2-ditetradec-7-enoylglycerol ⇌ CMP + Phosphatidylglycerophosphate ditetradec-7-enoyl in the cytosol. Phosphatidylglycerol synthase (n-C14:1) (EC 2.7.8.5), no gene assigned.
- H2O + Phosphatidylglycerophosphate ditetradec-7-enoyl → Phosphate + H+ + Phosphatidylglycerol ditetradec-7-enoyl in the cytosol. phosphatidylglycerol phosphate phosphatase (n-C14:1) (EC 3.1.3.27), no gene assigned.
- Glycerol-3-phosphate + CDP-1,2-dihexadecanoylglycerol → CMP + Phosphatidylglycerophosphate dihexadecanoyl in the cytosol. Phosphatidylglycerol synthase (n-C16:0) (EC 2.7.8.5), no gene assigned.
- H2O + Phosphatidylglycerophosphate dihexadecanoyl → Phosphate + H+ + Phosphatidylglycerol dihexadecanoyl in the cytosol. phosphatidylglycerol phosphate phosphatase (n-C16:0) (EC 3.1.3.27), no gene assigned.
- Glycerol-3-phosphate + CDP-1,2-dihexadec-9-enoylglycerol ⇌ CMP + Phosphatidylglycerophosphate dihexadec-9-enoyl in the cytosol. Phosphatidylglycerol synthase (n-C16:1) (EC 2.7.8.5), no gene assigned.
- H2O + Phosphatidylglycerophosphate dihexadec-9-enoyl → Phosphate + H+ + Phosphatidylglycerol dihexadec-9-enoyl in the cytosol. phosphatidylglycerol phosphate phosphatase (n-C16:1) (EC 3.1.3.27), no gene assigned.
- Glycerol-3-phosphate + CDP-1,2-dioctadec-11-enoylglycerol ⇌ CMP + Phosphatidylglycerophosphate dioctadec-11-enoyl in the cytosol. Phosphatidylglycerol synthase (n-C18:1) (EC 2.7.8.5), no gene assigned.
- H2O + Phosphatidylglycerophosphate dioctadec-11-enoyl → Phosphate + H+ + Phosphatidylglycerol dioctadec-11-enoyl in the cytosol. phosphatidylglycerol phosphate phosphatase (n-C18:1) (EC 3.1.3.27), no gene assigned.
- H2O + Glycerone-phosphate → Phosphate + H+ + Glycerone in the cytosol. Glycerone phosphate phosphohydrolase (alkaline optimum) (EC 3.1.3.1), no gene assigned.
- 2 S + Dethiobiotin → BIOT + H2S in the cytosol. Dethiobiotin:sulfur sulfurtransferase (EC 2.8.1.6), no gene assigned.
- ATP + H+ + BIOT + Apo-[acetyl-CoA carboxylase] → PPi + AMP + Holo-[acetyl-CoA carboxylase] in the cytosol. Biotin:apo-[acetyl-CoA:carbondioxide ligase (ADP-forming)] ligase (EC 6.3.4.15), no gene assigned.
- H2O + sn-glycero-3-Phospho-1-inositol → Glycerol-3-phosphate + L-Inositol in the cytosol. sn-Glycero-3-phospho-1-inositol glycerophosphohydrolase (EC 3.1.4.44, 3.1.4.46), no gene assigned.
- 5-10-Methylenetetrahydrofolate + FADH2 ⇌ FAD + 5-Methyltetrahydrofolate in the cytosol. 5-Methyltetrahyfrofolate:(acceptor) oxidoreductase (EC 1.5.1.20, 1.7.99.5), no gene assigned.
- H2O + S-Ribosylhomocysteine → D-Ribose + Homocysteine in the cytosol. S-(5-deoxy-D-ribos-5-yl)-L-homocysteine homocysteine-lyase (EC 4.4.1.21), no gene assigned.
- H2O + Nebularine ⇌ D-Ribose + Purine in the cytosol. N-D-ribosylpurine ribohydrolase (EC 3.2.2.1), no gene assigned.
- Citrate ⇌ Isocitrate in the cytosol. citrate hydro-lyase (EC 4.2.1.3), no gene assigned.
- H2O + Lactose-6-phosphate → Phosphate + H+ + LACT in the cytosol. Lactose 6-phosphate galactohydrolase (EC 3.2.1.23), no gene assigned.
- H2O + LACT → D-Glucose + Galactose in the cytosol. Lactose galactohydrolase (EC 3.2.1.108, 3.2.1.23), no gene assigned.
- NADH + H+ + 2-Butenoate → NAD + Butyrate in the cytosol. butanoate:NAD+ delta2-oxidoreductase (EC 1.3.1.31), no gene assigned.
- CTP + Sedoheptulose7-phosphate → CDP + Sedoheptulose 1,7-bisphosphate in the cytosol. CTP:Sedoheptulose 7-phosphate 1-phosphotransferase (EC 2.7.1.11), no gene assigned.
- UTP + Sedoheptulose7-phosphate → UDP + Sedoheptulose 1,7-bisphosphate in the cytosol. UTP:Sedoheptulose 7-phosphate 1-phosphotransferase (EC 2.7.1.11), no gene assigned.
- ITP + Sedoheptulose7-phosphate → IDP + Sedoheptulose 1,7-bisphosphate in the cytosol. ITP:Sedoheptulose 7-phosphate 1-phosphotransferase (EC 2.7.1.11), no gene assigned.
- H2O + N-Sulfo-D-glucosamine → Sulfate + GLUM in the cytosol. N-Sulfo-D-glucosamine sulfohydrolase (EC 3.10.1.1), no gene assigned.
- H2O + ATP + GTP + Sulfate → Phosphate + PPi + GDP + APS in the cytosol. Sulfate adenyltransferase (EC 2.7.7.4), no gene assigned.
- NADH + H+ + 3-Oxo-2-methylpropanoate → NAD + 3-Hydroxyisobutyrate in the cytosol. 3-Hydroxy-2-methylpropanoate:NAD+ oxidoreductase (EC 1.1.1.31, 1.1.1.35), no gene assigned.
- Phosphate + N-D-Ribosylpyrimidine ⇌ Pyrimidine + Ribose 1-phosphate in the cytosol. Pyrimidine-nucleoside:orthophosphate alpha-D-ribosyltransferase (EC 2.4.2.2), no gene assigned.
- NADPH + H+ + 5-Dehydroshikimate → NADP + Shikimate in the cytosol. Shikimate:NADP+ 5-oxidoreductase (EC 1.1.1.25), no gene assigned.
- H2O + Allantoin → H+ + Allantoate in the cytosol. Allantoin amidohydrolase (EC 3.5.2.5), no gene assigned.
- H2O + 3-Lysolecithin → Carboxylic acid + H+ + Glycerophosphocholine in the cytosol. 2-Acyl-sn-glycero-3-phosphocholine acylhydrolase (EC 3.1.1.5), no gene assigned.
- H2O + D-O-Phosphoserine → Phosphate + H+ + D-Serine in the cytosol. D-O-Phosphoserine phosphohydrolase (EC 3.1.3.3), no gene assigned.
- H2O + NAD + 2-Propyn-1-al → NADH + 2 H+ + Propynoate in the cytosol. 2-Propyn-1-al:NAD+ oxidoreductase (EC 1.2.1.3), no gene assigned.
- dTDPglucose ⇌ dTDP-galactose in the cytosol. dTDPglucose 4-epimerase (EC 5.1.3.2), no gene assigned.